Organism: Chlamydomonas reinhardtii
Source: ChlamyCyc 9.0 (computationally predicted pathway/genome database)

Reaction steps:
1. chlorophyllide b + phytyl diphosphate + 2 H+ => chlorophyll b + diphosphate (EC 2.5.1.62)
   enzyme: chlorophyllide-b:phytyl-diphosphate phytyltransferase, encoded by Cre06.g294750; evidence: computational
   enzyme: chlorophyllide-b:phytyl-diphosphate phytyltransferase, encoded by Cre06.g294750; evidence: author statement
   follows step 7
2. chlorophyll b + NAD(P)H => 71-hydroxychlorophyll a + NAD(P)+ (EC 1.1.1.294)
   enzyme: chlorophyll b reductase, encoded by Cre12.g517700, Cre14.g608800; evidence: computational
3. 71-hydroxychlorophyll a + 2 reduced ferredoxin [iron-sulfur] cluster + 2 H+ => chlorophyll a + 2 oxidized ferredoxin [iron-sulfur] cluster + H2O (EC 1.17.7.2)
   enzyme: 71-hydroxychlorophyll a reductase, encoded by Cre11.g468700; evidence: computational
4. chlorophyll a + diphosphate <=> H+ + chlorophyllide a + phytyl diphosphate (EC 2.5.1.62)
   enzyme: chlorophyll synthetase, encoded by Cre06.g294750; evidence: computational
   enzyme: chlorophyll synthetase, encoded by Cre06.g294750; evidence: author statement, computational, PMID 9770552
5. chlorophyllide a + oxygen + NADPH + H+ => 71-hydroxychlorophyllide a + H2O + NADP+ (EC 1.13.12.14)
   enzyme: chlorophyllide-a monooxygenase, encoded by Cre01.g043350; located in plastid inner membrane, chloroplast thylakoid membrane; evidence: experimental, PMID 9770552
   enzyme: chlorophyllide-a monooxygenase, encoded by Cre01.g043350, Cre24.g755597; evidence: computational
   enzyme: chlorophyllide-a monooxygenase, encoded by Cre01.g043350; located in plastid inner membrane, chloroplast thylakoid membrane; evidence: computational
6. 71-hydroxychlorophyllide a + oxygen + NADPH + H+ => 71-dihydroxychlorophyllide a + H2O + NADP+ (EC 1.13.12.14)
   enzyme: 71-hydroxychlorophyllide a monooxygenase, encoded by Cre01.g043350; located in plastid inner membrane, chloroplast thylakoid membrane; evidence: computational
   enzyme: 71-hydroxychlorophyllide a monooxygenase, encoded by Cre01.g043350, Cre24.g755597; evidence: computational
   enzyme: 71-hydroxychlorophyllide a monooxygenase, encoded by Cre01.g043350; located in plastid inner membrane, chloroplast thylakoid membrane; evidence: experimental, PMID 9770552
7. 71-dihydroxychlorophyllide a => chlorophyllide b + H2O (spontaneous)
   part of the overall reaction chlorophyllide a + 2 oxygen + 2 NADPH + 2 H+ => chlorophyllide b + 3 H2O + 2 NADP+
   enzyme: Chlorophyllide a oxygenase, encoded by Cre01.g043350, Cre24.g755597; evidence: computational
   enzyme: Chlorophyllide a oxygenase, encoded by Cre01.g043350; located in plastid inner membrane, chloroplast thylakoid membrane; evidence: computational

Genes (6): Cre06.g294750, Cre12.g517700, Cre14.g608800, Cre11.g468700, Cre01.g043350, Cre24.g755597

Pathway name: chlorophyll cycle

Identifier: PWY-5068
Synonyms: chlorophyll b biosynthesis
Pathway class: Chlorophyll a Biosynthesis
Linked pathways: chlorophyll a -> chlorophyll a degradation I; phytyl diphosphate -> phytyl diphosphate biosynthesis; chlorophyllide a -> 3,8-divinyl-chlorophyllide a biosynthesis I (aerobic, light-dependent)
Evidence: computational
References: PMID 9770552

Summary:
Supporting evidence for this pathway in Chlamydomonas reinhardtii: This pathway is on the list of Accept-If-Predicted Pathways (AIPP) generated for the COMET project, which includes pathways that are present widely throughout the plant kingdom. The AIPP list contains pathways that are automatically accepted if they are predicted for any plant species database. However, AIPP pathways are not automatically imported into databases if they are not predicted by the Pathologic program.

Summary from MetaCyc:

chlorophyll a (Chla) and chlorophyll b (Chlb) are light harvesting pigments that function to capture photons and transfer them to the reaction centers. Chla and Chlb share the same structure except for the side chain at C-7 which is a methyl group in Chla and a formyl group in Chlb. Whereas the biosynthesis of Chla has been widely reported (see chlorophyll a biosynthesis I and chlorophyll a biosynthesis II), that of Chlb has been more elusive.

Although it has long been known that chlorophyll a appears before chlorophyll b when chlorophyll synthesis begins, little was known of the formation of the formyl group of Chlb. The discovery of the chlorophyllide a oxygenase (CAO) showed that this enzyme was sufficient for the transition of a- to b-type chlorophyll pigments.

The enzyme was originally discovered in Chlamydomonas, where mutants lacking in chlorophyll b biosynthesis were generated, and the gene responsible for the phenotype was isolated [PMID 9770552]. Subsequent work showed that the homologous AT1G44446 gene from Arabidopsis thaliana is required for chlorophyll b synthesis in that organism [PMID 10758481, 10468639].

The reduction of Chlb back to Chla (and its hydrolysis to chlorophyllide a) is not as well characterized, although strongly supported by observations. The process has been demonstrated in vitro in etioplasts and etioplast membranes preparations from several organisms [PMID 8215395, 8071325, 8576141, 8954166, 9857045].

The compound 71-hydroxychlorophyll a was identified as an intermediate in the reduction reaction and it was found that the reduction of chlorophyll b to 71-hydroxychlorophyll a proceeded with NADPH as reductant while the next step, reduction of 71-hydroxychlorophyll a to chlorophyll a, required reduced ferredoxin [PMID 9857045]. This fact indicated that two enzymes, chlorophyll(ide) b reductase and hydroxy-chlorophyll(ide) a reductase, contribute to the overall reaction [PMID 16228557].

These combined findings suggest the existence of a cyclic pathway for the interconversion of the two types of chlorophyll molecules, as a response to changing light conditions [PMID 8576141, 16228557].
